Organism: Brassica napus
Source: MapMan bin assignment (PLAZA 5.0)

Genes assigned to this bin (6):
C04p00940, A09p54760, A04p00460, C08p37620, C04p30340, A05p00780

MapMan bin: Protein biosynthesis > organelle machinery > translation termination > peptide chain release factor (PrfA)
Identifier: 17.7.5.1
Parent bin: Protein biosynthesis > organelle machinery > translation termination
